MapMan bin: Protein translocation > nucleus > nucleocytoplasmic transport > cargo receptor activities > transport karyopherin (XPO5)
Species: Davidia involucrata
Database: MapMan bin assignment (PLAZA 5.0)
Identifier: 23.5.1.2.13
Parent bin: Protein translocation > nucleus > nucleocytoplasmic transport > cargo receptor activities

Genes assigned to this bin (1):
- Dinv04274
